# Biosynthesis of various siderophores - Legionella sainthelensi
KEGG pathway lsh00975
Organism: Legionella sainthelensi (Prokaryotes > Bacteria > other Gammaproteobacteria > Legionella)
Projected from a reference pathway through KEGG orthologs, so not all of it need apply to this organism.
Class: Metabolism > Biosynthesis of other secondary metabolites

[Reactions]
L-Lysine => N6-Hydroxy-L-lysine. L-Lysine + Oxygen + NADPH + H+ <=> N6-Hydroxy-L-lysine + NADP+ + H2O (R00448, EC 1.14.13.59). Catalysed by lysine N6-hydroxylase: CAB17_06275.
N5-Citryl-D-ornithine + Citrate => Staphyloferrin A. N5-Citryl-D-ornithine + Citrate + ATP <=> Staphyloferrin A + AMP + Diphosphate (R12354, EC 6.3.2.57). Catalysed by staphyloferrin A synthase: CAB17_02135.
